Glycolysis (SMP0502151)

Organism: Sutterella parvirubra YIT 11816
Category: Metabolite Pathway / Metabolic
Propagated by homology from SMP0290558

Summary:
Glycolysis is a metabolic pathway consisting of ten reactions that convert glucose to pyruvate, releasing energy to form ATP and NADH. It occurs in two phases: the chemical priming phase and the energy-yielding phase. In the priming phase, D-glucose, which can be imported or derived from galactose metabolism, is phosphorylated to glucose-6-phosphate by a hexokinase-like enzyme, using ATP. This is then converted to fructose-6-phosphate, which is further phosphorylated to fructose-1,6-bisphosphate by 6-phosphofructokinase, also using ATP. Aldolase then splits fructose-1,6-bisphosphate into dihydroxyacetone phosphate and glyceraldehyde-3-phosphate, which can interconvert via triosephosphate isomerase. In the energy-yielding phase, glyceraldehyde-3-phosphate is converted to 1,3-bisphosphoglycerate by glyceraldehyde-3-phosphate dehydrogenase, producing NADH in the process. ATP is generated when 1,3-bisphosphoglycerate is converted to 3-phosphoglycerate. Further steps involve the conversion of 3-phosphoglycerate to 2-phosphoglycerate by phosphoglycerate mutase, followed by conversion to phosphoenolpyruvate by enolase. Finally, pyruvate kinase converts phosphoenolpyruvate to pyruvate, producing ATP in the process. Pyruvate then participates in further metabolic pathways, including pyruvate metabolism, tyrosine metabolism, and the synthesis of pantothenate and CoA.

Proteins:
Transporter; Glucose-6-phosphate isomerase; 3-phosphoshikimate 1-carboxyvinyltransferase; Glyceraldehyde-3-phosphate dehydrogenase; Phosphoglycerate kinase; Uncharacterized protein; Cysteine--tRNA ligase; Pgi

Genes in the diagram:
HMPREF9440_02257, HMPREF9440_01868, pgi, HMPREF9440_01991, aroA, HMPREF9440_00544, pgk, HMPREF9440_02146, cysS, HMPREF9440_01196, HMPREF9440_01414

Compounds and other labels in the diagram:
1,3-bisphosphoglycerate; 2-Phosphoglyceric acid; 3-Phosphoglyceric acid; Acetyl-CoA; Adenosine diphosphate; Adenosine triphosphate; D-Glucose; D-Glyceraldehyde 3-phosphate; Dihydroxyacetone phosphate; Electron; Fructose 1,6-bisphosphate; Fructose 6-phosphate; Hydrogen Ion; NAD; NADH; Phosphate; Phosphoenol pyruvate; Protein; Putrescine; Pyruvate; Pyruvic acid; Water